# TCA / org

Organism: Physcomitrium patens
Source: MapMan bin assignment (MapMan 3, cosmoss V1.6)

TCA / org >  transformation (84):
Pp1s101_151V6.1, Pp1s101_170V6.1, Pp1s101_170V6.2, Pp1s101_170V6.3, Pp1s10_252V6.1, Pp1s112_186V6.1, Pp1s113_88V6.1, Pp1s113_88V6.2, Pp1s116_49V6.1, Pp1s116_49V6.2, Pp1s122_52V6.1, Pp1s131_178V6.1, Pp1s134_89V6.1, Pp1s14_131V6.1, Pp1s152_81V6.1, Pp1s154_6V6.1, Pp1s154_6V6.2, Pp1s156_57V6.1, Pp1s15_387V6.1, Pp1s15_388V6.1, Pp1s15_388V6.2, Pp1s15_388V6.3, Pp1s15_422V6.1, Pp1s15_422V6.2, Pp1s163_94V6.1,
Pp1s195_48V6.1, Pp1s195_48V6.2, Pp1s199_145V6.1, Pp1s201_6V6.1, Pp1s201_84V6.1, Pp1s212_85V6.1, Pp1s212_85V6.2, Pp1s223_50V6.1, Pp1s241_32V6.1, Pp1s245_29V6.1, Pp1s245_29V6.2, Pp1s253_16V6.1, Pp1s26_26V6.1, Pp1s270_51V6.1, Pp1s276_97V6.1, Pp1s276_97V6.2, Pp1s276_97V6.3, Pp1s276_97V6.4, Pp1s276_97V6.5, Pp1s282_7V6.1, Pp1s283_85V6.1, Pp1s291_55V6.1, Pp1s2_220V6.1, Pp1s318_24V6.1, Pp1s340_26V6.1,
Pp1s340_26V6.2, Pp1s347_26V6.1, Pp1s351_30V6.1, Pp1s352_68V6.1, Pp1s35_94V6.1, Pp1s368_36V6.1, Pp1s379_28V6.1, Pp1s37_33V6.1, Pp1s37_33V6.2, Pp1s391_32V6.1, Pp1s41_21V6.1, Pp1s41_21V6.2, Pp1s41_21V6.3, Pp1s47_1V6.1, Pp1s49_154V6.1, Pp1s53_211V6.1, Pp1s54_317V6.1, Pp1s54_318V6.1, Pp1s54_318V6.2, Pp1s54_318V6.3, Pp1s56_222V6.1, Pp1s58_72V6.1, Pp1s58_72V6.2, Pp1s66_291V6.1, Pp1s78_56V6.1,
Pp1s78_56V6.2, Pp1s79_110V6.1, Pp1s79_181V6.1, Pp1s83_184V6.1, Pp1s91_247V6.1, Pp1s98_132V6.1, Pp1s9_103V6.1, Pp1s9_103V6.2, Pp1s9_243V6.1

TCA / org >  transformation (43):
Pp1s1_539V6.2, Pp1s279_72V6.2, Pp1s46_63V6.1, Pp1s6_180V6.1, Pp1s35_384V6.2, Pp1s2_734V6.2, Pp1s212_85V6.2, Pp1s46_63V6.4, Pp1s279_72V6.1, Pp1s332_33V6.1, Pp1s1_539V6.1, Pp1s48_151V6.2, Pp1s101_151V6.1, Pp1s48_151V6.1, Pp1s279_72V6.3, Pp1s38_44V6.1, Pp1s46_63V6.2, Pp1s79_110V6.1, Pp1s63_54V6.2, Pp1s207_107V6.1, Pp1s78_143V6.1, Pp1s7_156V6.1, Pp1s2_734V6.1, Pp1s2_734V6.3, Pp1s163_121V6.1,
Pp1s35_384V6.1, Pp1s1_539V6.3, Pp1s26_26V6.1, Pp1s143_112V6.1, Pp1s152_81V6.1, Pp1s235_81V6.1, Pp1s199_33V6.1, Pp1s63_54V6.1, Pp1s227_66V6.1, Pp1s65_267V6.1, Pp1s212_85V6.1, Pp1s2_734V6.4, Pp1s2_734V6.5, Pp1s12_143V6.1, Pp1s46_63V6.3, Pp1s83_44V6.1, Pp1s243_89V6.1, Pp1s7_156V6.2

TCA / org >  transformation > carbonic anhydrases (18):
Pp1s16_248V6.1, Pp1s185_117V6.1, Pp1s196_53V6.1, Pp1s212_83V6.1, Pp1s264_55V6.1, Pp1s30_234V6.1, Pp1s43_118V6.1, Pp1s43_118V6.2, Pp1s43_118V6.3, Pp1s43_118V6.4, Pp1s43_118V6.5, Pp1s43_118V6.6, Pp1s44_235V6.1, Pp1s44_343V6.1, Pp1s55_289V6.1, Pp1s55_289V6.2, Pp1s81_212V6.1, Pp1s8_91V6.1

Identifier: 8
Child terms with annotated genes: TCA / org >  transformation (84); TCA / org >  transformation (43); TCA / org >  transformation > carbonic anhydrases (18)
